A KEGG organism pathway
Organism: Neisseria weaveri (Prokaryotes > Bacteria > Betaproteobacteria > Neisseria)
Derived from the reference map by orthology, which does not show that the pathway is active here.

## Genes
  secD (SAMEA3174300_0238): preprotein translocase subunit SecD [K03072]
  secF (SAMEA3174300_0239): preprotein translocase subunit SecF [K03074]
  secE (SAMEA3174300_1914): preprotein translocase subunit SecE [K03073]
  secG (SAMEA3174300_1494): protein-export integral membrane protein [K03075]
  secY (SAMEA3174300_1947): preprotein translocase subunit SecY [K03076]
  yajC (SAMEA3174300_0237): preprotein translocase subunit YajC [K03210]
  yidC (SAMEA3174300_2058): inner membrane protein translocase component YidC [K03217]
  secA_1 (SAMEA3174300_0270): preprotein translocase subunit SecA [K03070; EC 7.4.2.8]
  ftsY (SAMEA3174300_1842): signal recognition particle protein [K03110]
  secB (SAMEA3174300_1628): preprotein translocase subunit SecB [K03071]
  ffh (SAMEA3174300_1736): signal recognition particle protein [K03106; EC 3.6.5.4]
  tatA (SAMEA3174300_0056): twin arginine translocase A [K03116]
  tatB (SAMEA3174300_0055): sec-independent protein translocase component [K03117]
  tatC (SAMEA3174300_0054): sec-independent protein translocase component [K03118]
  virB8 (SAMEA3174300_1299): Type IV secretion system protein virB8 [K03203]
  traG (SAMEA3174300_1306): TraG [K03205; EC 7.4.2.8]

This pathway is Bacterial secretion system - Neisseria weaveri.
KEGG pathway nwe03070
Class: Environmental Information Processing > Membrane transport

Gram-negative bacteria secrete a wide range of proteins whose functions include biogenesis of organelles, such as pilli and flagella, nutrient acquisition, virulence, and efflux of drugs and other toxins. Six distinct secretion systems have been shown to mediate protein export through the inner and outer membranes of Gram-negative bacteria. These pathways are highly conserved throughout the Gram-negative bacterial species. In Gram-positive bacteria, secreted proteins are commonly translocated across the single membrane by the Sec pathway or the two-arginine (Tat) pathway.
